Organism: Lupinus albus
Source: MapMan bin assignment (PLAZA 5.0)

Genes assigned to this bin (4):
Lalb_Chr08g0245961, Lalb_Chr11g0062191, Lalb_Chr14g0369541, Lalb_Chr23g0266491

MapMan bin: Protein homeostasis > ubiquitin-proteasome system > 26S proteasome > 19S regulatory particle > ATPase components > regulatory component RPT4
Identifier: 19.2.5.2.1.4
Parent bin: Protein homeostasis > ubiquitin-proteasome system > 26S proteasome > 19S regulatory particle > ATPase components
